L-leucine biosynthesis in Paenibacillus etheri

Class: Amino-acid biosynthesis. Proteins placed by automatic annotation (unreviewed entries).

Sub-pathway: L-leucine from 3-methyl-2-oxobutanoate
Step 1 of 4: 2-isopropylmalate synthase (EC 2.3.3.13). Genes: leuA (UQ64_20575, A0A0W1AVD6)
  3-methyl-2-oxobutanoate + acetyl-CoA + H2O = (2S)-2-isopropylmalate + CoA + H(+) [RHEA:21524]
Step 2 of 4: 3-isopropylmalate dehydratase (EC 4.2.1.33). Genes: leuC (UQ64_10350, A0A0W1B0T7), leuD (UQ64_10355, A0A0W1B0X7)
  (2R,3S)-3-isopropylmalate = (2S)-2-isopropylmalate [RHEA:32287]
Step 3 of 4: 3-isopropylmalate dehydrogenase (EC 1.1.1.85). Genes: leuB (UQ64_24280, A0A0W1ATT2)
  (2R,3S)-3-isopropylmalate + NAD(+) = 4-methyl-2-oxopentanoate + CO2 + NADH [RHEA:32271]
Step 4 of 4: branched-chain-amino-acid transaminase (EC 2.6.1.42). Genes: ilvE (UQ64_05335, A0A0W1B4I0)
  L-leucine + 2-oxoglutarate = 4-methyl-2-oxopentanoate + L-glutamate [RHEA:18321]
  L-valine + 2-oxoglutarate = 3-methyl-2-oxobutanoate + L-glutamate [RHEA:24813]
  L-isoleucine + 2-oxoglutarate = (S)-3-methyl-2-oxopentanoate + L-glutamate [RHEA:24801]

Not placed at a step:
Other members. Genes: UQ64_21545 (A0A0W1AVA8)
